Ligand: GPC6
Organism: Macaca mulatta

Receptors in cell-cell communication lists:
- LRRTM4: listed by ConnectomeDB2025; inferred from the human pair; PMID 23911103